Pathway: Pentose and glucuronate interconversions - Aquirufa antheringensis
KEGG pathway aanh00040
Organism: Aquirufa antheringensis (Prokaryotes > Bacteria > Bacteroidota > Aquirufa)
The steps and any description are KEGG's general ones. This genome's genes are matched to them by orthology.
Class: Metabolism > Carbohydrate metabolism

Galacturonate degradation, bacteria, galacturonate => pyruvate + glyceraldehyde-3P (module M00631, complete in this genome):
1. D-Galacturonate <=> D-Tagaturonate (R01983, EC 5.3.1.12). Catalysed by glucuronate isomerase: uxaC (G9X63_03885).
2. D-Tagaturonate => D-Altronate. D-Altronate + NAD+ <=> D-Tagaturonate + NADH + H+ (R02555, EC 1.1.1.58). Catalysed by tagaturonate reductase: G9X63_03880.
3. D-Altronate => 2-Dehydro-3-deoxy-D-gluconate. D-Altronate <=> 2-Dehydro-3-deoxy-D-gluconate + H2O (R01540, EC 4.2.1.7). Catalysed by altronate hydrolase: G9X63_10155.
4. 2-Dehydro-3-deoxy-D-gluconate <=> 2-Dehydro-3-deoxy-6-phospho-D-gluconate. ATP + 2-Dehydro-3-deoxy-D-gluconate <=> ADP + 2-Dehydro-3-deoxy-6-phospho-D-gluconate (R01541, EC 2.7.1.45). Catalysed by 2-dehydro-3-deoxygluconokinase: G9X63_03890.
5. 2-Dehydro-3-deoxy-6-phospho-D-gluconate <=> Pyruvate + D-Glyceraldehyde 3-phosphate. 2-Dehydro-3-deoxy-6-phospho-D-gluconate <=> D-Glyceraldehyde 3-phosphate + Pyruvate (R05605, EC 4.1.2.14). Catalysed by 2-dehydro-3-deoxyphosphogluconate aldolase / (4S)-4-hydroxy-2-oxoglutarate aldolase: G9X63_03895.

Further reactions:
  UDP-glucose <=> UDP-glucuronate. UDP-glucose + H2O + 2 NAD+ <=> UDP-glucuronate + 2 NADH + 2 H+ (R00286, EC 1.1.1.22). Catalysed by UDPglucose 6-dehydrogenase: G9X63_04155, G9X63_09095.
  D-Xylulose <=> D-Xylulose 5-phosphate. ATP + D-Xylulose <=> ADP + D-Xylulose 5-phosphate (R01639, EC 2.7.1.17). Catalysed by xylulokinase: G9X63_10270.
  D-Glucuronate <=> D-Fructuronate (R01482, EC 5.3.1.12). Catalysed by glucuronate isomerase: uxaC.
  D-Mannonate <=> 2-Dehydro-3-deoxy-D-gluconate. D-Mannonate <=> 2-Dehydro-3-deoxy-D-gluconate + H2O (R05606, EC 4.2.1.8). Catalysed by mannonate dehydratase: uxuA (G9X63_06745).
  L-Xylulose <=> L-Lyxose (R01906, EC 5.3.1.-). Catalysed by L-rhamnose isomerase / sugar isomerase: G9X63_08445.
  2-Dehydro-3-deoxy-D-xylonate => 2,5-Dioxopentanoate. 2-Dehydro-3-deoxy-D-xylonate <=> 2,5-Dioxopentanoate + H2O (R09186, EC 4.2.1.141). Catalysed by 2-dehydro-3-deoxy-D-arabinonate dehydratase: G9X63_08795.
  2,5-Dioxopentanoate => 2-Oxoglutarate. 2,5-Dioxopentanoate + NADP+ + H2O <=> 2-Oxoglutarate + NADPH + H+ (R00264, EC 1.2.1.26). Catalysed by 2,5-dioxopentanoate dehydrogenase: G9X63_08790.
  D-Xylose <=> D-Xylulose (R01432, EC 5.3.1.5). Catalysed by xylose isomerase: xylA (G9X63_07360).
  5-Dehydro-4-deoxy-D-glucuronate <=> (4S)-4,6-Dihydroxy-2,5-dioxohexanoate (R04383, EC 5.3.1.17). Catalysed by 4-deoxy-L-threo-5-hexosulose-uronate ketol-isomerase: kduI (G9X63_00175).
  4-Deoxy-L-threo-hex-4-enopyranuronate <=> 5-Dehydro-4-deoxy-D-glucuronate (R13196, EC 4.2.99.25). Catalysed by unsaturated pyranuronate lyase: G9X63_03020.
  2-Dehydro-3-deoxy-D-gluconate <=> (4S)-4,6-Dihydroxy-2,5-dioxohexanoate. 2-Dehydro-3-deoxy-D-gluconate + NAD+ <=> (4S)-4,6-Dihydroxy-2,5-dioxohexanoate + NADH + H+ (R01542, EC 1.1.1.127). Catalysed by 2-dehydro-3-deoxy-D-gluconate 5-dehydrogenase: G9X63_08165.
  D-Ribulose 5-phosphate <=> D-Xylulose 5-phosphate (R01529, EC 5.1.3.1). Catalysed by ribulose-phosphate 3-epimerase: G9X63_10200.

Compounds on the reference map, across all species:
Pyruvate; 2-Oxoglutarate; UDP-glucose; D-Glucose 1-phosphate; Glycerone phosphate; Glycerol; UDP-glucuronate; D-Xylose; D-Glucuronate; D-Ribulose 5-phosphate; 2-Dehydro-3-deoxy-D-gluconate; D-Arabinose; D-Xylulose 5-phosphate; L-Arabinose; Glycolaldehyde; D-Ribulose; D-Xylulose; L-Xylulose; D-Galacturonate; Xylitol; 2,5-Dioxopentanoate; Pectate; Ribitol; D-Lyxose; D-Xylonate; L-Ribulose; D-Mannonate; L-Arabitol; D-Tagaturonate; 3-Dehydro-L-gulonate; Pectin; CDP-ribitol; L-Gulonate; D-Altronate; D-Fructuronate; D-Ribitol 5-phosphate; L-Ribulose 5-phosphate; L-Lyxose; D-Arabitol; D-Xylonolactone; Digalacturonate; L-Glyceraldehyde; D-Xylono-1,4-lactone; beta-D-Glucuronoside; L-Xylulose 5-phosphate; 2-Dehydro-3-deoxy-D-xylonate; 5-Dehydro-4-deoxy-D-glucuronate; (4S)-4,6-Dihydroxy-2,5-dioxohexanoate; (4R,5S)-4,5,6-Trihydroxy-2,3-dioxohexanoate; D-Glucuronate 1-phosphate; L-Xylonate; L-Lyxonate; 4-(4-Deoxy-alpha-D-gluc-4-enuronosyl)-D-galacturonate; L-Xylulose 1-phosphate; 3-Dehydro-L-gulonate 6-phosphate; L-Galactonate; 2-Dehydro-3-deoxy-L-galactonate; 3,6-Anhydro-alpha-L-galactopyranose; 3,6-Anhydro-L-galactonate; D-Ribulose 1-phosphate; 4-Deoxy-L-threo-hex-4-enopyranuronate

Modules complete in this genome:
  Galacturonate degradation, bacteria, galacturonate => pyruvate + glyceraldehyde-3P (M00631)

Related pathways:
  Glycolysis / Gluconeogenesis; Citrate cycle (TCA cycle); Pentose phosphate pathway; Galactose metabolism; Ascorbate and aldarate metabolism; Amino sugar and nucleotide sugar metabolism; Glycerolipid metabolism; Inositol phosphate metabolism; Riboflavin metabolism
